Pathway: SNARE interactions in vesicular transport - Auxenochlorella protothecoides
KEGG pathway apro04130
Organism: Auxenochlorella protothecoides (Eukaryotes > Plants > Green algae > Trebouxiophyceae)
The steps and any description are KEGG's general ones. This genome's genes are matched to them by orthology.
Class: Genetic Information Processing > Folding, sorting and degradation

[Interactions and regulation (reference wiring, genes placed by orthology)]
* F751_4060 [YKT6] activates the complex of F751_5952 [VTI1] + F751_3639 [SYP5].
* F751_1051 [SEC22] activates F751_0583 [STX18].

[Genes]
* F751_1202: Putative syntaxin-131 [K08486]
* F751_0587: Syntaxin-42 [K08489]
* F751_2046: Syntaxin-32 [K08490]
* F751_0583: Syntaxin-81 [K08492]
* F751_5952: Vesicle transport v-SNARE 13 [K08493]
* F751_5538: Golgi SNAP receptor complex member 1-2 [K08495]
* F751_1035: Membrin-11 [K08496]
* F751_2336: Syntaxin-61 [K08500]
* F751_3639: Syntaxin-52 [K08503]
* F751_2876: Syntaxin-71 [K08506]
* F751_2292: Vesicle-associated membrane protein 713 [K08515]
* F751_3324: Putative vesicle-associated membrane protein 726 [K08515]
* F751_4060: VAMP-like protein YKT61 [K08516]
* F751_1051: 25.3 kDa vesicle transport protein [K08517]
